L-arginine biosynthesis in Volvox carteri f. nagariensis

Class: Amino-acid biosynthesis. Proteins placed by automatic annotation (unreviewed entries).

Sub-pathway: N(2)-acetyl-L-ornithine from L-glutamate
Step 1 of 4: amino-acid N-acetyltransferase (EC 2.3.1.1). Genes: VOLCADRAFT_57336 (D8TN26)
  L-glutamate + acetyl-CoA = N-acetyl-L-glutamate + CoA + H(+) [RHEA:24292]
Step 1 of 4: amino-acid N-acetyltransferase (EC 2.3.1.1); glutamate N-acetyltransferase (EC 2.3.1.35). Genes: VOLCADRAFT_64030 (D8U582)
  L-glutamate + acetyl-CoA = N-acetyl-L-glutamate + CoA + H(+) [RHEA:24292]
  N(2)-acetyl-L-ornithine + L-glutamate = N-acetyl-L-glutamate + L-ornithine [RHEA:15349]
Step 3 of 4: N-acetyl-gamma-glutamyl-phosphate reductase (EC 1.2.1.38). Genes: VOLCADRAFT_82287 (D8U419)
  N-acetyl-L-glutamate 5-semialdehyde + phosphate + NADP(+) = N-acetyl-L-glutamyl 5-phosphate + NADPH + H(+) [RHEA:21588]

Not placed at a step:
Other members. Genes: VOLCADRAFT_127260 (D8THT2), ags1 (VOLCADRAFT_104718, D8TV86)
